Organism: Marchantia polymorpha
Source: MapMan bin assignment (MapMan store resource 538)

Genes assigned to this bin (1):
- mapoly0004s0129

MapMan bin: DNA damage response > nucleotide excision repair (NER) > transcription-coupled nucleotide excision repair (TC-NER) > deubiquitinase (UBP12-13)
Identifier: 14.6.2.3
Parent bin: DNA damage response > nucleotide excision repair (NER) > transcription-coupled nucleotide excision repair (TC-NER)
